Pathway: Fatty acid degradation - Candidatus Hydrogenisulfobacillus filiaventi
KEGG pathway hfv00071
Organism: Candidatus Hydrogenisulfobacillus filiaventi (Prokaryotes > Bacteria > Clostridia > Hydrogenisulfobacillus)
Derived from the reference map by orthology, which does not show that the pathway is active here.
Class: Metabolism > Lipid metabolism

## Reactions
* Hexadecanoic acid <=> Palmitoyl-CoA. ATP + Hexadecanoic acid + CoA <=> AMP + Palmitoyl-CoA + Diphosphate (R01280, EC 6.2.1.3). Catalysed by long-chain-fatty-acid---CoA ligase: R50_1570.
* Primary alcohol <=> Aldehyde. Primary alcohol + NAD+ <=> Aldehyde + NADH + H+ (R00623, EC 1.1.1.1). Catalysed by alcohol dehydrogenase, propanol-preferring: adhA (R50_0411).

## Modules complete in this genome
* beta-Oxidation, acyl-CoA synthesis (M00086)
